Organism: Cryobacterium arcticum PAMC 27867, genome GCF_001679725.1 (Actinomycetota); 11 of 12 orthologous groups of one pathway present.

- MetL1, Aspartate kinase (COG0527; EC 2.7.2.4): PA27867_RS02295 (WP_066592643.1, 431 aa)
  L-aspartate + ATP = 4-phospho-L-aspartate + ADP
- Asd, Aspartate-semialdehyde dehydrogenase (COG0136; EC 1.2.1.11): PA27867_RS02300 (WP_066592646.1, 364 aa)
  L-aspartate 4-semialdehyde + phosphate + NADP(+) = 4-phospho-L-aspartate + NADPH + H(+)
- DapA, 4-hydroxy-tetrahydrodipicolinate synthase (COG0329; EC 4.3.3.7): PA27867_RS05770 (WP_066594348.1, 325 aa), PA27867_RS15670 (WP_066597903.1, 314 aa)
  L-aspartate 4-semialdehyde + pyruvate = (2S,4S)-4-hydroxy-2,3,4,5-tetrahydrodipicolinate + H2O + H(+)
- DapB, 4-hydroxy-tetrahydrodipicolinate reductase (COG0289; EC 1.17.1.8): PA27867_RS05735 (WP_066594336.1, 271 aa)
  (1) (S)-2,3,4,5-tetrahydrodipicolinate + NAD(+) + H2O = (2S,4S)-4-hydroxy-2,3,4,5-tetrahydrodipicolinate + NADH + H(+). (2) (S)-2,3,4,5-tetrahydrodipicolinate + NADP(+) + H2O = (2S,4S)-4-hydroxy-2,3,4,5-tetrahydrodipicolinate + NADPH + H(+)
- DapD, Tetrahydrodipicolinate N-succinyltransferase (COG2171; EC 2.3.1.117): PA27867_RS05165 (WP_066594124.1, 332 aa)
  (S)-2,3,4,5-tetrahydrodipicolinate + succinyl-CoA + H2O = (S)-2-succinylamino-6-oxoheptanedioate + CoA
- AbgB, N-acetyldiaminopimelate deacetylase (COG1473; EC 3.5.1.47): PA27867_RS11165 (WP_066596359.1, 435 aa)
  N-acetyl-(2S,6S)-2,6-diaminopimelate + H2O = (2S,6S)-2,6-diaminopimelate + acetate
- DapF, Diaminopimelate epimerase (COG0253; EC 5.1.1.7): PA27867_RS05840 (WP_066594364.1, 293 aa)
  (2S,6S)-2,6-diaminopimelate = meso-2,6-diaminopimelate
- LysA, Diaminopimelate decarboxylase (COG0019; EC 4.1.1.20): PA27867_RS04095 (WP_084020670.1, 513 aa)
  meso-2,6-diaminopimelate + H(+) = L-lysine + CO2
- ARO8, 2-aminoadipate aminotransferase (COG1167; EC 2.6.1.39): PA27867_RS13435 (WP_066597139.1, 500 aa), PA27867_RS13895 (WP_084021170.1, 477 aa), PA27867_RS16100 (WP_066598055.1, 483 aa), PA27867_RS16590 (WP_066598185.1, 445 aa), PA27867_RS19185 (WP_066598675.1, 439 aa)
  L-2-aminoadipate + 2-oxoglutarate = 2-oxoadipate + L-glutamate
- LysX, LysW-2-aminoadipate ligase (COG0189; EC 6.3.2.43): PA27867_RS11160 (WP_066596357.1, 334 aa)
  [amino-group carrier protein]-C-terminal-L-glutamate + L-2-aminoadipate + ATP = [amino-group carrier protein]-C-terminal-N-(1,4-dicarboxybutan-1-yl)-L-glutamine + ADP + phosphate + H(+)
- Saccharopine reductase, EC 1.5.1.10 (COG1748): PA27867_RS02135 (WP_066592552.1, 425 aa)
Not found in this genome: Lys2b (COG3320)

Pathway or system: Lysine biosynthesis.
